# Biotin metabolism - Shinella zoogloeoides
KEGG pathway szo00780
Organism: Shinella zoogloeoides (Prokaryotes > Bacteria > Alphaproteobacteria > Shinella)
Derived from the reference map by orthology, which does not show that the pathway is active here.
Class: Metabolism > Metabolism of cofactors and vitamins

Biotin (vitamin H or vitamin B7) is the essential cofactor of biotin-dependent carboxylases, such as pyruvate carboxylase and acetyl-CoA carboxylase. Mammals cannot synthesize biotin, while in bacteria, fungi, and plants it is synthesized from pimelate thioester through different pathways. In E. coli and many organisms, pimelate thioester is derived from malonyl-ACP. The pathway starts with the methylation to malonyl-ACP methyl ester, followed by the fatty acid chain elongation cycle to form pimeloyl-ACP methyl ester, which is then demethylated to form pimeloyl-ACP. Pimeloyl-ACP is converted to biotin through the final four steps in the biotin bicyclic ring assembly, which are conserved among biotin-producing organisms. In B. subtilis, biotin is derived from pimeloyl-ACP formed by oxidative cleavage of long-chain acyl-ACPs. Some bacteria synthesize biotin from pimeloyl-CoA derived from pimelate. Biotin is covalently attached to biotin-dependent carboxylase by biotin protein ligase, also known as holocarboxylase synthase in mammals, to form an active holocarboxylase. After degradation of the biotinylated carboxylase into biocytin, it is further degraded by biotinidase to release free biotin, which is recycled in holocarboxylase synthesis. Biotin is catabolized by beta-oxidation of the valeric acid side chain or oxidation of sulfur in the heterocyclic ring.

Pimeloyl-ACP biosynthesis, BioC-BioH pathway, malonyl-ACP => pimeloyl-ACP (module M00572, partly present):
1) Malonyl-[acyl-carrier protein] => Malonyl-[acp] methyl ester. Reaction R09543. No gene is listed for this step.
2) Malonyl-[acp] methyl ester => 3-Ketoglutaryl-[acp] methyl ester. Malonyl-[acp] methyl ester + Malonyl-[acyl-carrier protein] <=> 3-Ketoglutaryl-[acp] methyl ester + CO2 + Acyl-carrier protein (R10115, EC 2.3.1.179, 2.3.1.41). Catalysed by 3-oxoacyl-[acyl-carrier-protein] synthase I: fabB (K8M09_01640); 3-oxoacyl-[acyl-carrier-protein] synthase II: fabF (K8M09_05320), K8M09_09545, K8M09_09550.
3) 3-Ketoglutaryl-[acp] methyl ester => 3-Hydroxyglutaryl-[acp] methyl ester. 3-Ketoglutaryl-[acp] methyl ester + NADPH + H+ <=> 3-Hydroxyglutaryl-[acp] methyl ester + NADP+ (R10116, EC 1.1.1.100). Catalysed by 3-oxoacyl-[acyl-carrier protein] reductase: K8M09_04755, fabG (K8M09_05310), K8M09_09960, K8M09_14945, K8M09_14950, K8M09_15135, K8M09_23140.
4) 3-Hydroxyglutaryl-[acp] methyl ester => Enoylglutaryl-[acp] methyl ester. 3-Hydroxyglutaryl-[acp] methyl ester <=> Enoylglutaryl-[acp] methyl ester + H2O (R10117, EC 4.2.1.59). Catalysed by 3-hydroxyacyl-[acyl-carrier-protein] dehydratase: fabZ (K8M09_08230), K8M09_09555.
5) Enoylglutaryl-[acp] methyl ester => Glutaryl-[acp] methyl ester. Enoylglutaryl-[acp] methyl ester + NADPH + H+ <=> Glutaryl-[acp] methyl ester + NADP+ (R10118, EC 1.3.1.10). Catalysed by enoyl-[acyl-carrier protein] reductase I: fabI (K8M09_01635), fabI (K8M09_02775), fabI (K8M09_03705).
6) Glutaryl-[acp] methyl ester => 3-Ketopimeloyl-[acp] methyl ester. Glutaryl-[acp] methyl ester + Malonyl-[acyl-carrier protein] <=> 3-Ketopimeloyl-[acp] methyl ester + CO2 + Acyl-carrier protein (R10119, EC 2.3.1.179, 2.3.1.41). Catalysed by 3-oxoacyl-[acyl-carrier-protein] synthase I: fabB; 3-oxoacyl-[acyl-carrier-protein] synthase II: fabF, K8M09_09545, K8M09_09550.
7) 3-Ketopimeloyl-[acp] methyl ester => 3-Hydroxypimeloyl-[acp] methyl ester. 3-Ketopimeloyl-[acp] methyl ester + NADPH + H+ <=> 3-Hydroxypimeloyl-[acp] methyl ester + NADP+ (R10120, EC 1.1.1.100). Catalysed by 3-oxoacyl-[acyl-carrier protein] reductase: K8M09_04755, fabG, K8M09_09960, K8M09_14945, K8M09_14950, K8M09_15135, K8M09_23140.
8) 3-Hydroxypimeloyl-[acp] methyl ester => Enoylpimeloyl-[acp] methyl ester. 3-Hydroxypimeloyl-[acp] methyl ester <=> Enoylpimeloyl-[acp] methyl ester + H2O (R10121, EC 4.2.1.59). Catalysed by 3-hydroxyacyl-[acyl-carrier-protein] dehydratase: fabZ, K8M09_09555.
9) Enoylpimeloyl-[acp] methyl ester => Pimeloyl-[acyl-carrier protein] methyl ester. Enoylpimeloyl-[acp] methyl ester + NADPH + H+ <=> Pimeloyl-[acyl-carrier protein] methyl ester + NADP+ (R10122, EC 1.3.1.10). Catalysed by enoyl-[acyl-carrier protein] reductase I: fabI.
10) Pimeloyl-[acyl-carrier protein] methyl ester => Pimeloyl-[acyl-carrier protein]. Reaction R09725. No gene is listed for this step.

Further reactions:
  Biotin => Biotinyl-5'-AMP. ATP + Biotin <=> Diphosphate + Biotinyl-5'-AMP (R01074, EC 6.3.4.15). Catalysed by BirA family transcriptional regulator, biotin operon repressor / biotin---[acetyl-CoA-carboxylase] ligase: K8M09_06290.
  Biotinyl-5'-AMP => Holo-[carboxylase]. Biotinyl-5'-AMP + Apo-[carboxylase] <=> AMP + Holo-[carboxylase] (R05145, EC 6.3.4.15). Catalysed by BirA family transcriptional regulator, biotin operon repressor / biotin---[acetyl-CoA-carboxylase] ligase: K8M09_06290.
